(R)-pantothenate biosynthesis in Ciceribacter ferrooxidans

Class: Cofactor biosynthesis. Proteins placed by automatic annotation (unreviewed entries).

Sub-pathway: (R)-pantoate from 3-methyl-2-oxobutanoate
Step 1 of 2: 3-methyl-2-oxobutanoate hydroxymethyltransferase (EC 2.1.2.11). Genes: panB (EUU22_13720, A0A4Q2T2H9)
  (6R)-5,10-methylene-5,6,7,8-tetrahydrofolate + 3-methyl-2-oxobutanoate + H2O = 2-dehydropantoate + (6S)-5,6,7,8-tetrahydrofolate [RHEA:11824]

Sub-pathway: (R)-pantothenate from (R)-pantoate and beta-alanine
Step 1 of 1: pantoate--beta-alanine ligase (AMP-forming) (EC 6.3.2.1). Genes: panC (EUU22_13725, A0A4Q2T566)
  (R)-pantoate + beta-alanine + ATP = (R)-pantothenate + AMP + diphosphate + H(+) [RHEA:10912]
